Cobalamine/B12 biosynthesis in Paenalcaligenes hominis microbial

Genome GCF_002005365.1 (Betaproteobacteria); 2 of 24 orthologous groups present.

- CobL, Precorrin-6B methylase 2 (COG2242; EC 2.1.1.132): PAEH1_RS00620 (WP_077732961.1, 226 aa)
  precorrin-6B + 2 S-adenosyl-L-methionine = precorrin-8X + 2 S-adenosyl-L-homocysteine + CO2 + 3 H(+)
- CobT2, Cobalamin biosynthesis cobaltochelatase CobT subunit (COG4547; EC 6.6.1.2): PAEH1_RS09805 (WP_077734363.1, 571 aa)
  hydrogenobyrinate a,c-diamide + Co(2+) + ATP + H2O = cob(II)yrinate a,c diamide + ADP + phosphate + 5 H(+)
Not found in this genome: CysG (COG0007), CobF (COG2243), CobJ (COG1010), CobM (COG2875), CobK (COG2099), CobL (COG2241), CobH (COG2082), CobB (COG1797), CobN (COG1429), BtuR (COG2109), PduO (COG2096), CobQ (COG1492), CbiB (COG1270), CobY (COG2266), CobU (COG2087), CobS (COG0368), CbiK (COG4822), SirB (COG2138), CbiG (COG2073), CbiD (COG1903), CobT (COG2038), CbiZ (COG1865)
